One subsystem of EMBL GEMs Vibrio scophthalmi VS 12, a genome-scale metabolic model of Vibrio scophthalmi VS 12: 3 reactions and 4 genes.
The model file names no subsystems; reactions are grouped by the subsystem or pathway that their identifiers have in BiGG, VMH, KEGG or MetaCyc, so a group may be only a fragment of its pathway.

- D-Glyceraldehyde + H+ + NADPH -> Glycerol + NADP+ in the cytosol. Alcohol dehydrogenase  glycerol  NADP (EC 1.1.1.72), encoded by WP_065429844.1 or WP_065431940.1.
- ATP + Dihydroxyacetone -> ADP + Dihydroxyacetone phosphate + H+ in the cytosol. Dihydroxyacetone kinase (EC 2.7.1.29), encoded by WP_065431669.1.
- D-Glyceraldehyde + H2O + NAD+ -> (R)-Glycerate + 2 H+ + NADH in the cytosol. D-Glyceraldehyde dehydrogenase (EC 1.2.1.3), encoded by WP_083181404.1.

Subsystem: Glycerolipid metabolism